1,4-dihydroxy-2-naphthoate biosynthesis in Marinobacter pelagius

Class: Quinol/quinone metabolism. Proteins placed by automatic annotation (unreviewed entries).

Sub-pathway: 1,4-dihydroxy-2-naphthoate from chorismate
Step 6 of 7: 1,4-dihydroxy-2-naphthoyl-CoA synthase (EC 4.1.3.36). Genes: menB (SAMN04487961_0543, A0A1I4RGZ7)
  2-succinylbenzoyl-CoA + H(+) = 1,4-dihydroxy-2-naphthoyl-CoA + H2O [RHEA:26562]
